Clusters of the STRING functional association network
Organism: Blastomyces parvus

Multicopper oxidase, and D-arabinono-1,4-lactone oxidase: GX51_06438 (Uncharacterized protein); GX51_05544 (Uncharacterized protein); GX51_05245 (C3H1-type domain-containing protein); GX51_02175 (Uncharacterized protein); GX51_02804 (FAD-binding PCMH-type domain-containing protein); GX51_02776 (Uncharacterized protein)
Cation efflux family, and Zinc ion transmembrane transporter activity: GX51_07198 (CDF family cation efflux system protein); GX51_06304 (ZT_dimer domain-containing protein); GX51_06202 (Solute carrier family 39 (Zinc transporter), member 9); GX51_05982 (Uncharacterized protein); GX51_05926 (Uncharacterized protein); GX51_01713 (Uncharacterized protein); GX51_02943 (DUF202 domain-containing protein); GX51_02944 (Solute carrier family 30 (Zinc transporter), member 1); GX51_01016 (Uncharacterized protein); GX51_00795 (Uncharacterized protein)
Zinc transporter Msc2-like, and Zinc ion transmembrane transporter activity: GX51_06202 (Solute carrier family 39 (Zinc transporter), member 9); GX51_05982 (Uncharacterized protein); GX51_05926 (Uncharacterized protein); GX51_02944 (Solute carrier family 30 (Zinc transporter), member 1); GX51_01016 (Uncharacterized protein)
Mixed, incl. Ferric reductase like transmembrane component, and Chloroperoxidase: GX51_07983 (FAD-binding FR-type domain-containing protein); GX51_07381 (FAD-binding FR-type domain-containing protein); GX51_05832 (HEME_HALOPEROXIDASE domain-containing protein); GX51_07239 (Uncharacterized protein); GX51_06672 (Uncharacterized protein); GX51_06543 (FAD-binding FR-type domain-containing protein); GX51_06008 (Uncharacterized protein); GX51_05136 (Uncharacterized protein); GX51_04459 (FAD-binding FR-type domain-containing protein); GX51_04076 (Uncharacterized protein); GX51_03917 (Uncharacterized protein); GX51_03281 (Uncharacterized protein); GX51_03367 (NADPH oxidase); GX51_01782 (Ferric-chelate reductase); GX51_01784 (Uncharacterized protein); GX51_01187 (Ferric oxidoreductase domain-containing protein); GX51_00955 (Flotillin); GX51_00161 (TPR_REGION domain-containing protein)
Mixed, incl. Ferric reductase like transmembrane component, and Regulation of immune system process: GX51_07983 (FAD-binding FR-type domain-containing protein); GX51_07239 (Uncharacterized protein); GX51_06543 (FAD-binding FR-type domain-containing protein); GX51_06008 (Uncharacterized protein); GX51_05136 (Uncharacterized protein); GX51_04459 (FAD-binding FR-type domain-containing protein); GX51_04076 (Uncharacterized protein); GX51_03917 (Uncharacterized protein); GX51_03281 (Uncharacterized protein); GX51_03367 (NADPH oxidase); GX51_01187 (Ferric oxidoreductase domain-containing protein); GX51_00955 (Flotillin); GX51_00161 (TPR_REGION domain-containing protein)
Mixed, incl. Ferric reductase NAD binding domain, and Regulation of immune system process: GX51_07239 (Uncharacterized protein); GX51_06008 (Uncharacterized protein); GX51_05136 (Uncharacterized protein); GX51_03281 (Uncharacterized protein); GX51_03367 (NADPH oxidase); GX51_00955 (Flotillin); GX51_00161 (TPR_REGION domain-containing protein)
Mixed, incl. Small GTPase mediated signal transduction, and Rho GTPase activation protein: GX51_07055 (DASH complex subunit DAD4); GX51_08257 (Uncharacterized protein); GX51_06861 (Arf/Sar family, other); GX51_07884 (Uncharacterized protein); GX51_07851 (Uncharacterized protein); GX51_07801 (Cell division control protein 42); GX51_07793 (Rho-GAP domain-containing protein); GX51_07617 (Non-specific serine/threonine protein kinase); GX51_07486 (Rho GDP-dissociation inhibitor); GX51_06544 (Protein kinase domain-containing protein); GX51_06507 (Non-specific serine/threonine protein kinase); GX51_06473 (DH domain-containing protein); GX51_06265 (Uncharacterized protein); GX51_06136 (Uncharacterized protein); GX51_05771 (Uncharacterized protein); GX51_05461 (Uncharacterized protein); GX51_04809 (Uncharacterized protein); GX51_04851 (Cell division control protein 24); GX51_04822 (Uncharacterized protein); GX51_04727 (Guanine nucleotide-binding protein subunit beta); GX51_04476 (Uncharacterized protein); GX51_04399 (IQ domain-containing protein containing GTPase activating protein); GX51_04277 (Uncharacterized protein); GX51_03660 (Uncharacterized protein); GX51_03614 (Serine/threonine protein kinase); GX51_03680 (Uncharacterized protein); GX51_03343 (STE/STE20 protein kinase); GX51_03275 (Rho-GAP domain-containing protein); GX51_03364 (DH domain-containing protein); GX51_03319 (Uncharacterized protein); GX51_03256 (Uncharacterized protein); GX51_02434 (Bud emergence protein 1); GX51_00690 (Rho family, other); GX51_02234 (Cytokinesis protein); GX51_02127 (Guanine nucleotide-binding protein subunit gamma, other); GX51_02157 (Uncharacterized protein); GX51_02083 (GTP-binding protein rhoC); GX51_01861 (Uncharacterized protein); GX51_01609 (RalA-binding protein 1); GX51_01552 (GTP-binding protein rhoA); GX51_01461 (Engulfment and cell motility protein 1); GX51_01209 (Uncharacterized protein); GX51_00621 (Uncharacterized protein); GX51_00617 (Uncharacterized protein); GX51_00302 (Uncharacterized protein); GX51_00175 (KIX_2 domain-containing protein); GX51_00244 (Uncharacterized protein); GX51_00207 (GTP-binding protein rho2)
Mixed, incl. SCF-dependent proteasomal ubiquitin-dependent protein catabolic process, and O-acetyltransferase activity: GX51_08298 (BZIP domain-containing protein); GX51_06885 (Uncharacterized protein); GX51_08185 (F-box and leucine-rich repeat protein 7); GX51_08075 (Uncharacterized protein); GX51_08008 (Uncharacterized protein); GX51_07899 (Uncharacterized protein); GX51_07805 (Uncharacterized protein); GX51_07337 (Uncharacterized protein); GX51_06987 (CP2 domain-containing protein); GX51_07024 (HIT domain-containing protein); GX51_06153 (Uncharacterized protein); GX51_05651 (Mso1_Sec1_bdg domain-containing protein); GX51_05640 (Uncharacterized protein); GX51_05448 (F-box protein 9); GX51_05322 (Rad60-SLD domain-containing protein); GX51_05044 (HIT domain-containing protein); GX51_04097 (Uncharacterized protein); GX51_03818 (Zn(2)-C6 fungal-type domain-containing protein); GX51_03544 (SprT-like domain-containing protein); GX51_02708 (Mac domain-containing protein); GX51_02427 (R3H-assoc domain-containing protein); GX51_02504 (Uncharacterized protein); GX51_01214 (F-box domain-containing protein); GX51_01276 (Uncharacterized protein); GX51_00700 (Uncharacterized protein); GX51_00800 (Uncharacterized protein)
Mixed, incl. CP2 transcription factor, and Histidine triad (HIT) protein: GX51_08298 (BZIP domain-containing protein); GX51_08185 (F-box and leucine-rich repeat protein 7); GX51_08075 (Uncharacterized protein); GX51_08008 (Uncharacterized protein); GX51_07899 (Uncharacterized protein); GX51_07805 (Uncharacterized protein); GX51_06987 (CP2 domain-containing protein); GX51_07024 (HIT domain-containing protein); GX51_05640 (Uncharacterized protein); GX51_05448 (F-box protein 9); GX51_05044 (HIT domain-containing protein); GX51_03818 (Zn(2)-C6 fungal-type domain-containing protein); GX51_03544 (SprT-like domain-containing protein); GX51_02708 (Mac domain-containing protein); GX51_01214 (F-box domain-containing protein); GX51_01276 (Uncharacterized protein); GX51_00700 (Uncharacterized protein)
Mixed, incl. CP2 transcription factor, and Histidine triad (HIT) protein: GX51_08298 (BZIP domain-containing protein); GX51_08075 (Uncharacterized protein); GX51_08008 (Uncharacterized protein); GX51_07805 (Uncharacterized protein); GX51_06987 (CP2 domain-containing protein); GX51_07024 (HIT domain-containing protein); GX51_05044 (HIT domain-containing protein); GX51_03818 (Zn(2)-C6 fungal-type domain-containing protein); GX51_03544 (SprT-like domain-containing protein); GX51_02708 (Mac domain-containing protein); GX51_01276 (Uncharacterized protein)
Mixed, incl. CP2 transcription factor, and Histidine triad (HIT) protein: GX51_08298 (BZIP domain-containing protein); GX51_08008 (Uncharacterized protein); GX51_05044 (HIT domain-containing protein); GX51_03544 (SprT-like domain-containing protein); GX51_01276 (Uncharacterized protein)
Mixed, incl. RAC1 GTPase cycle, and Cellular response to pheromone: GX51_07055 (DASH complex subunit DAD4); GX51_08257 (Uncharacterized protein); GX51_07801 (Cell division control protein 42); GX51_07617 (Non-specific serine/threonine protein kinase); GX51_06544 (Protein kinase domain-containing protein); GX51_06507 (Non-specific serine/threonine protein kinase); GX51_06473 (DH domain-containing protein); GX51_06265 (Uncharacterized protein); GX51_06136 (Uncharacterized protein); GX51_05771 (Uncharacterized protein); GX51_04809 (Uncharacterized protein); GX51_04851 (Cell division control protein 24); GX51_04822 (Uncharacterized protein); GX51_04727 (Guanine nucleotide-binding protein subunit beta); GX51_04277 (Uncharacterized protein); GX51_03660 (Uncharacterized protein); GX51_03614 (Serine/threonine protein kinase); GX51_03343 (STE/STE20 protein kinase); GX51_03256 (Uncharacterized protein); GX51_02434 (Bud emergence protein 1); GX51_02127 (Guanine nucleotide-binding protein subunit gamma, other); GX51_02157 (Uncharacterized protein); GX51_01861 (Uncharacterized protein); GX51_01461 (Engulfment and cell motility protein 1); GX51_01209 (Uncharacterized protein); GX51_00621 (Uncharacterized protein); GX51_00175 (KIX_2 domain-containing protein)
Mixed, incl. Leucine-rich repeat, cysteine-containing subtype, and Bax inhibitor 1-related: GX51_08185 (F-box and leucine-rich repeat protein 7); GX51_07899 (Uncharacterized protein); GX51_05640 (Uncharacterized protein); GX51_05448 (F-box protein 9); GX51_01214 (F-box domain-containing protein); GX51_00700 (Uncharacterized protein)
Mixed, incl. RAC1 GTPase cycle, and Ras-like guanine nucleotide exchange factor: GX51_07055 (DASH complex subunit DAD4); GX51_08257 (Uncharacterized protein); GX51_06544 (Protein kinase domain-containing protein); GX51_06265 (Uncharacterized protein); GX51_06136 (Uncharacterized protein); GX51_05771 (Uncharacterized protein); GX51_04809 (Uncharacterized protein); GX51_04822 (Uncharacterized protein); GX51_04277 (Uncharacterized protein); GX51_03614 (Serine/threonine protein kinase); GX51_03343 (STE/STE20 protein kinase); GX51_03256 (Uncharacterized protein); GX51_01461 (Engulfment and cell motility protein 1); GX51_01209 (Uncharacterized protein); GX51_00621 (Uncharacterized protein); GX51_00175 (KIX_2 domain-containing protein)
Mixed, incl. Pal1 cell morphology, and Rad60/SUMO-like domain: GX51_07337 (Uncharacterized protein); GX51_06153 (Uncharacterized protein); GX51_05322 (Rad60-SLD domain-containing protein); GX51_04097 (Uncharacterized protein); GX51_02427 (R3H-assoc domain-containing protein); GX51_00800 (Uncharacterized protein)
Mixed, incl. RAC1 GTPase cycle, and Response to cytokine: GX51_07055 (DASH complex subunit DAD4); GX51_06265 (Uncharacterized protein); GX51_06136 (Uncharacterized protein); GX51_04822 (Uncharacterized protein); GX51_04277 (Uncharacterized protein); GX51_03614 (Serine/threonine protein kinase); GX51_01461 (Engulfment and cell motility protein 1); GX51_01209 (Uncharacterized protein); GX51_00621 (Uncharacterized protein); GX51_00175 (KIX_2 domain-containing protein)
Mixed, incl. Transport of organic anions, and TLDc domain: GX51_07505 (Uncharacterized protein); GX51_07137 (Uncharacterized protein); GX51_06825 (MFS domain-containing protein); GX51_06455 (Uncharacterized protein); GX51_06190 (MFS domain-containing protein); GX51_06215 (Uncharacterized protein); GX51_06047 (TLDc domain-containing protein); GX51_06030 (MFS domain-containing protein); GX51_06031 (Zn(2)-C6 fungal-type domain-containing protein); GX51_05887 (Uncharacterized protein); GX51_05606 (MFS domain-containing protein); GX51_05589 (Uncharacterized protein); GX51_05328 (Uncharacterized protein); GX51_04780 (Uncharacterized protein); GX51_04172 (MFS domain-containing protein); USB1 (U6 snRNA phosphodiesterase); GX51_04037 (Zinc finger protein); GX51_02165 (MFS domain-containing protein); GX51_03515 (MFS domain-containing protein); GX51_02828 (Uncharacterized protein); GX51_02278 (Uncharacterized protein); GX51_02301 (Uncharacterized protein); GX51_02133 (MFS domain-containing protein); GX51_01662 (MFS domain-containing protein); GX51_01179 (C2 NT-type domain-containing protein); GX51_00261 (Uncharacterized protein)
Mixed, incl. Response to cytokine, and Sel1-like repeat: GX51_07055 (DASH complex subunit DAD4); GX51_04822 (Uncharacterized protein); GX51_04277 (Uncharacterized protein); GX51_03614 (Serine/threonine protein kinase); GX51_00175 (KIX_2 domain-containing protein)
Mixed, incl. Transport of organic anions, and TLDc domain: GX51_07505 (Uncharacterized protein); GX51_06825 (MFS domain-containing protein); GX51_06455 (Uncharacterized protein); GX51_06190 (MFS domain-containing protein); GX51_06215 (Uncharacterized protein); GX51_06047 (TLDc domain-containing protein); GX51_06030 (MFS domain-containing protein); GX51_06031 (Zn(2)-C6 fungal-type domain-containing protein); GX51_05887 (Uncharacterized protein); GX51_05589 (Uncharacterized protein); GX51_05328 (Uncharacterized protein); GX51_04172 (MFS domain-containing protein); USB1 (U6 snRNA phosphodiesterase); GX51_04037 (Zinc finger protein); GX51_02828 (Uncharacterized protein); GX51_02278 (Uncharacterized protein); GX51_02301 (Uncharacterized protein); GX51_02133 (MFS domain-containing protein); GX51_01662 (MFS domain-containing protein); GX51_01179 (C2 NT-type domain-containing protein); GX51_00261 (Uncharacterized protein)
Mixed, incl. Transport of organic anions, and Protein of unknown function DUF3425: GX51_06825 (MFS domain-containing protein); GX51_06455 (Uncharacterized protein); GX51_06190 (MFS domain-containing protein); GX51_06215 (Uncharacterized protein); GX51_05589 (Uncharacterized protein); GX51_05328 (Uncharacterized protein); GX51_02828 (Uncharacterized protein); GX51_02278 (Uncharacterized protein); GX51_02301 (Uncharacterized protein); GX51_00261 (Uncharacterized protein)
Mixed, incl. Protein of unknown function DUF3425: GX51_06215 (Uncharacterized protein); GX51_05328 (Uncharacterized protein); GX51_02278 (Uncharacterized protein); GX51_02301 (Uncharacterized protein); GX51_00261 (Uncharacterized protein)
Mixed, incl. Transport of organic anions, and TLDc domain: GX51_07505 (Uncharacterized protein); GX51_06047 (TLDc domain-containing protein); GX51_06030 (MFS domain-containing protein); GX51_06031 (Zn(2)-C6 fungal-type domain-containing protein); GX51_05887 (Uncharacterized protein); GX51_04172 (MFS domain-containing protein); USB1 (U6 snRNA phosphodiesterase); GX51_04037 (Zinc finger protein); GX51_01662 (MFS domain-containing protein); GX51_01179 (C2 NT-type domain-containing protein)
Mixed, incl. TLDc domain, and snRNA 3-end processing: GX51_06047 (TLDc domain-containing protein); GX51_05887 (Uncharacterized protein); USB1 (U6 snRNA phosphodiesterase); GX51_04037 (Zinc finger protein); GX51_01179 (C2 NT-type domain-containing protein)
Mixed, incl. Animal haem peroxidase, and Regulation of glycolytic process: GX51_07629 (MFS domain-containing protein); GX51_06701 (Uncharacterized protein); GX51_06106 (MFS domain-containing protein); GX51_04953 (Prostaglandin-endoperoxide synthase 2); GX51_03464 (Uncharacterized protein); GX51_03446 (WD_REPEATS_REGION domain-containing protein); GX51_03236 (Uncharacterized protein); GX51_02053 (Uncharacterized protein); GX51_01825 (Uncharacterized protein); GX51_00283 (Uncharacterized protein)
Animal haem peroxidase, and Regulation of glycolytic process: GX51_06701 (Uncharacterized protein); GX51_04953 (Prostaglandin-endoperoxide synthase 2); GX51_03464 (Uncharacterized protein); GX51_01825 (Uncharacterized protein); GX51_00283 (Uncharacterized protein)
Mixed, incl. Spermine catabolic process, and Indoleamine 2,3-dioxygenase: GX51_05452 (Tr-type G domain-containing protein); GX51_03419 (Tr-type G domain-containing protein); GX51_03078 (Uncharacterized protein); GX51_02746 (Amino_oxidase domain-containing protein); GX51_02463 (Indoleamine 2,3-dioxygenase); GX51_00812 (Uncharacterized protein)
Mixed, incl. Metabolism of amine-derived hormones, and Lysine N-methyltransferase activity: GX51_08030 (ENTH domain-containing protein); GX51_07246 (Methylated-DNA-protein-cysteine methyltransferase); GX51_05319 (Uncharacterized protein); GX51_06686 (Methyltransf_2 domain-containing protein); GX51_06561 (Endoglucanase); GX51_05086 (DNL-type domain-containing protein); GX51_06495 (DNA/RNA-binding protein KIN17); GX51_06358 (Methyltransferase-like protein); GX51_06189 (Methyltransf_2 domain-containing protein); GX51_04189 (Uncharacterized protein); GX51_05797 (Uncharacterized protein); GX51_05787 (Protein-L-isoaspartate O-methyltransferase); GX51_05540 (N-acetyltransferase domain-containing protein); GX51_05521 (Uncharacterized protein); GX51_05264 (Methylated-DNA-[protein]-cysteine S-methyltransferase); GX51_03476 (WD_REPEATS_REGION domain-containing protein); GX51_03496 (Septum formation protein Maf); GX51_04875 (Uncharacterized protein); GX51_02913 (Uncharacterized protein); GX51_04231 (Glucosamine 6-phosphate N-acetyltransferase); GX51_02282 (Ribosomal lysine N-methyltransferase 4); GX51_03072 (DUF4110 domain-containing protein); GX51_02492 (Methyltransf_2 domain-containing protein); GX51_02448 (Uncharacterized protein); GX51_00434 (Protein BCP1); GX51_00061 (Uncharacterized protein); TSR3 (Ribosome biogenesis protein TSR3); GX51_01166 (tRNA wybutosine-synthesizing protein 3); GX51_01130 (C2H2-type domain-containing protein); EFM4 (Protein-lysine N-methyltransferase EFM4); GX51_00630 (SET domain-containing protein); EFM7 (Protein N-terminal and lysine N-methyltransferase EFM7); GX51_00322 (Uncharacterized protein); GX51_00387 (tRNA wybutosine-synthesizing protein 1); GX51_00360 (tRNA wybutosine-synthesizing protein 4); GX51_00072 (Uncharacterized protein); GX51_00117 (Uncharacterized protein); GX51_00364 (tRNA wybutosine-synthesizing protein 2)
Mixed, incl. Metabolism of amine-derived hormones, and Peptidyl-lysine monomethylation: GX51_08030 (ENTH domain-containing protein); GX51_07246 (Methylated-DNA-protein-cysteine methyltransferase); GX51_05319 (Uncharacterized protein); GX51_06686 (Methyltransf_2 domain-containing protein); GX51_06561 (Endoglucanase); GX51_06495 (DNA/RNA-binding protein KIN17); GX51_06189 (Methyltransf_2 domain-containing protein); GX51_04189 (Uncharacterized protein); GX51_05797 (Uncharacterized protein); GX51_05540 (N-acetyltransferase domain-containing protein); GX51_05521 (Uncharacterized protein); GX51_05264 (Methylated-DNA-[protein]-cysteine S-methyltransferase); GX51_03496 (Septum formation protein Maf); GX51_04875 (Uncharacterized protein); GX51_02282 (Ribosomal lysine N-methyltransferase 4); GX51_03072 (DUF4110 domain-containing protein); GX51_02492 (Methyltransf_2 domain-containing protein); GX51_02448 (Uncharacterized protein); GX51_00434 (Protein BCP1); GX51_00061 (Uncharacterized protein); EFM4 (Protein-lysine N-methyltransferase EFM4); GX51_00630 (SET domain-containing protein); EFM7 (Protein N-terminal and lysine N-methyltransferase EFM7); GX51_00072 (Uncharacterized protein); GX51_00117 (Uncharacterized protein)
Peptidyl-lysine monomethylation, and Lysine methyltransferase: GX51_05319 (Uncharacterized protein); GX51_06561 (Endoglucanase); GX51_06495 (DNA/RNA-binding protein KIN17); GX51_04189 (Uncharacterized protein); GX51_05797 (Uncharacterized protein); GX51_05521 (Uncharacterized protein); GX51_02282 (Ribosomal lysine N-methyltransferase 4); GX51_02448 (Uncharacterized protein); GX51_00434 (Protein BCP1); EFM4 (Protein-lysine N-methyltransferase EFM4); GX51_00630 (SET domain-containing protein); EFM7 (Protein N-terminal and lysine N-methyltransferase EFM7); GX51_00117 (Uncharacterized protein)
Protein methylation: GX51_06495 (DNA/RNA-binding protein KIN17); GX51_04189 (Uncharacterized protein); GX51_05797 (Uncharacterized protein); GX51_02448 (Uncharacterized protein); EFM4 (Protein-lysine N-methyltransferase EFM4)
NRAGE signals death through JNK, and PTK6 Regulates RHO GTPases, RAS GTPase and MAP kinases: GX51_06265 (Uncharacterized protein); GX51_06136 (Uncharacterized protein); GX51_01461 (Engulfment and cell motility protein 1); GX51_01209 (Uncharacterized protein); GX51_00621 (Uncharacterized protein)
Peptidyl-lysine monomethylation, and Propionyl-CoA catabolism: GX51_05319 (Uncharacterized protein); GX51_06561 (Endoglucanase); GX51_05521 (Uncharacterized protein); GX51_02282 (Ribosomal lysine N-methyltransferase 4); GX51_00434 (Protein BCP1); GX51_00630 (SET domain-containing protein)
Metabolism of amine-derived hormones, and Alkylated DNA binding: GX51_08030 (ENTH domain-containing protein); GX51_07246 (Methylated-DNA-protein-cysteine methyltransferase); GX51_06686 (Methyltransf_2 domain-containing protein); GX51_06189 (Methyltransf_2 domain-containing protein); GX51_05540 (N-acetyltransferase domain-containing protein); GX51_03496 (Septum formation protein Maf); GX51_04875 (Uncharacterized protein); GX51_03072 (DUF4110 domain-containing protein); GX51_02492 (Methyltransf_2 domain-containing protein); GX51_00061 (Uncharacterized protein); GX51_00072 (Uncharacterized protein)
Metabolism of amine-derived hormones: GX51_08030 (ENTH domain-containing protein); GX51_06686 (Methyltransf_2 domain-containing protein); GX51_06189 (Methyltransf_2 domain-containing protein); GX51_05540 (N-acetyltransferase domain-containing protein); GX51_03496 (Septum formation protein Maf); GX51_02492 (Methyltransf_2 domain-containing protein)
Mixed, incl. Wybutosine metabolic process, and tRNA (cytosine-3-)-methyltransferase activity: GX51_05086 (DNL-type domain-containing protein); GX51_06358 (Methyltransferase-like protein); GX51_05787 (Protein-L-isoaspartate O-methyltransferase); GX51_03476 (WD_REPEATS_REGION domain-containing protein); GX51_02913 (Uncharacterized protein); GX51_04231 (Glucosamine 6-phosphate N-acetyltransferase); TSR3 (Ribosome biogenesis protein TSR3); GX51_01166 (tRNA wybutosine-synthesizing protein 3); GX51_01130 (C2H2-type domain-containing protein); GX51_00322 (Uncharacterized protein); GX51_00387 (tRNA wybutosine-synthesizing protein 1); GX51_00360 (tRNA wybutosine-synthesizing protein 4); GX51_00364 (tRNA wybutosine-synthesizing protein 2)
Wybutosine metabolic process, and Methyltransferase Ppm1/Ppm2/Tcmp: GX51_05787 (Protein-L-isoaspartate O-methyltransferase); GX51_02913 (Uncharacterized protein); GX51_01166 (tRNA wybutosine-synthesizing protein 3); GX51_00387 (tRNA wybutosine-synthesizing protein 1); GX51_00360 (tRNA wybutosine-synthesizing protein 4); GX51_00364 (tRNA wybutosine-synthesizing protein 2)
tRNA (cytosine-3-)-methyltransferase activity, and Glucosamine 6-phosphate N-acetyltransferase: GX51_05086 (DNL-type domain-containing protein); GX51_06358 (Methyltransferase-like protein); GX51_03476 (WD_REPEATS_REGION domain-containing protein); GX51_04231 (Glucosamine 6-phosphate N-acetyltransferase); GX51_00322 (Uncharacterized protein)
Nuclear import signal receptor activity, and NAP-like superfamily: GX51_06833 (Uncharacterized protein); GX51_06085 (Nucleosome assembly protein 1-like 1); GX51_04843 (SCY1 protein kinase); GX51_04789 (SCY1 protein kinase); GX51_02032 (Importin N-terminal domain-containing protein); GX51_00719 (Importin N-terminal domain-containing protein)
Monobactam biosynthesis, and Uncharacterised MFS-type transporter YbfB: GX51_07144 (MFS domain-containing protein); GX51_07945 (MFS domain-containing protein); GX51_07678 (Splicing factor 1); GX51_07325 (MFS domain-containing protein); GX51_07293 (MFS domain-containing protein); GX51_07039 (WD repeat-containing protein 48); GX51_06788 (MFS domain-containing protein); GX51_06452 (MFS domain-containing protein); GX51_06151 (MFS domain-containing protein); GX51_05818 (MFS domain-containing protein); GX51_04890 (MFS domain-containing protein); GX51_04035 (MFS domain-containing protein); GX51_02416 (MFS domain-containing protein); GX51_02215 (MFS domain-containing protein); GX51_03011 (MFS domain-containing protein); GX51_02812 (Retrograde regulation protein 2); GX51_00716 (MFS domain-containing protein); GX51_02048 (MFS domain-containing protein); GX51_01422 (MFS domain-containing protein); GX51_01097 (MFS domain-containing protein); GX51_00423 (MFS domain-containing protein); GX51_00155 (MFS domain-containing protein)
